Organism: Zapornia atra. Proteins placed by automatic annotation (unreviewed entries).

Sub-pathway: (R)-lactate from methylglyoxal
Step 1 of 2: lactoylglutathione lyase (EC 4.4.1.5). Genes: Glo1 (ZAPATR_R01208, A0A7L3EZC3)
  (R)-S-lactoylglutathione = methylglyoxal + glutathione [RHEA:19069]

Pathway: methylglyoxal degradation (secondary metabolite metabolism) in Zapornia atra.
